Metabolic network rhea_CAMJE of Campylobacter jejuni subsp. jejuni serotype O:2 (strain ATCC 700819 / NCTC 11168): one group of reactions.

- transaldolase: beta-D-fructose 6-phosphate + D-erythrose 4-phosphate <=> D-glyceraldehyde 3-phosphate + D-sedoheptulose 7-phosphate [generic compartment 1]. Genes: tal
- 1-deoxy-D-xylulose-5-phosphate synthase: D-glyceraldehyde 3-phosphate + H(+) + pyruvate <=> CO2 + 1-deoxy-D-xylulose 5-phosphate [generic compartment 1]. Genes: dxs

Group: Transferases: transferring aldehyde or ketonic groups (EC 2.2)
